MapMan bin: Protein homeostasis > ubiquitin-proteasome system > ubiquitin-fold protein conjugation > ubiquitin conjugation (ubiquitylation) > ubiquitin-conjugating E2 protein (UBC)
Species: Zea mays
Database: MapMan bin assignment (MapMan store resource 537)
Identifier: 19.2.2.1.3
Parent bin: Protein homeostasis > ubiquitin-proteasome system > ubiquitin-fold protein conjugation > ubiquitin conjugation (ubiquitylation)

Genes assigned to this bin (24):
- LOC100192052 (Ubiquitin-conjugating enzyme E2 2)
- LOC100193596 (uncharacterized LOC100193596)
- LOC100193789 (uncharacterized LOC100193789)
- LOC100193988 (uncharacterized LOC100193988)
- LOC100194137 (uncharacterized LOC100194137)
- LOC100194405 (putative ubiquitin-conjugating enzyme family)
- LOC100272309 (ubiquitin conjugating enzyme 1)
- LOC100272559 (putative ubiquitin-conjugating enzyme family)
- LOC100280476 (ubiquitin-conjugating enzyme E2-17 kDa)
- LOC100280549 (ubiquitin-conjugating enzyme E2 W)
- LOC100281972 (ubiquitin-conjugating enzyme E2 N)
- LOC100282569 (uncharacterized LOC100282569)
- LOC100283253 (ubiquitin-conjugating enzyme E2 J2)
- LOC100283749 (uncharacterized LOC100283749)
- LOC100283953 (ubiquitin-conjugating enzyme E2-22 kDa)
- LOC100284401 (uncharacterized LOC100284401)
- LOC100284762 (uncharacterized LOC100284762)
- LOC100384009 (uncharacterized LOC100384009)
- LOC100857003 (ubiquitin-conjugating enzyme E2-21 kDa 1)
- LOC101202705 (putative ubiquitin-conjugating enzyme family)
- LOC101202716 (putative ubiquitin-conjugating enzyme family)
- LOC103634565 (ubiquitin-conjugating enzyme E2 32-like)
- LOC103651370 (ubiquitin-conjugating enzyme E2 36)
- LOC115565779 (ubiquitin-conjugating enzyme family)
